A KEGG organism pathway
Organism: Mediterraneibacter gnavus (Prokaryotes > Bacteria > Clostridia > Mediterraneibacter)
The steps and any description are KEGG's general ones. This genome's genes are matched to them by orthology.

[Reactions]
  2-Phosphoglycolate => Glycolate. 2-Phosphoglycolate + H2O <=> Glycolate + Orthophosphate (R01334, EC 3.1.3.18). Catalysed by phosphoglycolate phosphatase: RGna_02830, RGna_04685, RGna_05025, RGna_10825, RGna_11725.
  Glycine => L-Serine. 5,10-Methylenetetrahydrofolate + Glycine + H2O <=> Tetrahydrofolate + L-Serine (R00945, EC 2.1.2.1). Catalysed by glycine hydroxymethyltransferase: RGna_00980.
  Acetyl-CoA + Oxaloacetate <=> Citrate. Citrate + CoA <=> Acetyl-CoA + H2O + Oxaloacetate (R00351, EC 2.3.3.5). Catalysed by 2-methylcitrate synthase: RGna_11015.
  L-Glutamate => L-Glutamine. ATP + L-Glutamate + Ammonia <=> ADP + Orthophosphate + L-Glutamine (R00253, EC 6.3.1.2). Catalysed by glutamine synthetase: RGna_08705, RGna_14740.
  D-Glycerate => 2-Phospho-D-glycerate. D-Glycerate + ATP <=> 2-Phospho-D-glycerate + ADP (R08572, EC 2.7.1.165). Catalysed by glycerate 2-kinase: RGna_03240.
  4-Hydroxy-2-oxoglutarate <=> Pyruvate + Glyoxylate (R00470, EC 4.1.3.42). Catalysed by 2-dehydro-3-deoxyphosphogluconate aldolase / (4S)-4-hydroxy-2-oxoglutarate aldolase: RGna_15170.
  Ethylene glycol <=> Glycolaldehyde. Ethylene glycol + NAD+ <=> Glycolaldehyde + NADH + H+ (R01781, EC 1.1.1.77). Catalysed by lactaldehyde reductase: RGna_03420.

The pathway described above: Glyoxylate and dicarboxylate metabolism - Mediterraneibacter gnavus
KEGG pathway rgn00630
Class: Metabolism > Carbohydrate metabolism
